MapMan bin: Protein modification > phosphorylation > atypical protein kinase (RIO)
Species: Allium sativum
Database: MapMan bin assignment (PLAZA 5.0)
Identifier: 18.4.21
Parent bin: Protein modification > phosphorylation

Genes assigned to this bin (3):
- Asa4G01243
- Asa1G01691
- Asa6G02122
